L-valine degradation in Phycomyces blakesleeanus NRRL 1555(-)

Class: Amino-acid degradation. Proteins placed by automatic annotation (unreviewed entries).

Member: 3-hydroxyisobutyrate dehydrogenase (EC 1.1.1.31). Genes: PHYBLDRAFT_154111 (A0A167Q8W6)
  3-hydroxy-2-methylpropanoate + NAD(+) = 2-methyl-3-oxopropanoate + NADH + H(+) [RHEA:17681]
